RNA polymerase - Neisseria animaloris
KEGG pathway nani03020
Organism: Neisseria animaloris (Prokaryotes > Bacteria > Betaproteobacteria > Neisseria)
The steps and any description are KEGG's general ones. This genome's genes are matched to them by orthology.
Class: Genetic Information Processing > Transcription

[Genes]
rpoB (NCTC12227_01866): DNA-directed RNA polymerase subunit beta [K03043; EC 2.7.7.6]
rpoC (NCTC12227_01865): DNA-directed RNA polymerase subunit beta' [K03046; EC 2.7.7.6]
rpoA (NCTC12227_01790): DNA-directed RNA polymerase subunit alpha [K03040; EC 2.7.7.6]
rpoZ (NCTC12227_01432): DNA-directed RNA polymerase subunit omega [K03060; EC 2.7.7.6]
